A KEGG organism pathway
Organism: Shewanella cyperi (Prokaryotes > Bacteria > other Gammaproteobacteria > Shewanella)
Projected from a reference pathway through KEGG orthologs, so not all of it need apply to this organism.
Only part of this genome's gene assignments is listed here.

[Reactions]
- Acetyl-CoA <=> Acetyl phosphate. Acetyl-CoA + Orthophosphate <=> CoA + Acetyl phosphate (R00230, EC 2.3.1.8). Catalysed by phosphate acetyltransferase: pta (JYB88_10905).
- Taurine => 5-L-Glutamyl-taurine. (5-L-Glutamyl)-peptide + Taurine <=> Peptide + 5-L-Glutamyl-taurine (R01687, EC 2.3.2.2). Catalysed by gamma-glutamyltranspeptidase / glutathione hydrolase: ggt (JYB88_10440), ggt (JYB88_14610).
- L-Alanine <=> Pyruvate. L-Alanine + NAD+ + H2O <=> Pyruvate + Ammonia + NADH + H+ (R00396, EC 1.4.1.1). Catalysed by alanine dehydrogenase: ald (JYB88_08820).

This pathway is Taurine and hypotaurine metabolism - Shewanella cyperi.
KEGG pathway scyp00430
Class: Metabolism > Metabolism of other amino acids

[Modules complete in this genome]
- Phosphate acetyltransferase-acetate kinase pathway, acetyl-CoA => acetate (M00579)
